A KEGG organism pathway
Organism: Staphylococcus piscifermentans (Prokaryotes > Bacteria > Bacilli > Staphylococcus)
The steps and any description are KEGG's general ones. This genome's genes are matched to them by orthology.
Only part of this genome's gene assignments is listed here.

[Reactions]
- Catechol => 2-Hydroxymuconate semialdehyde. Catechol + Oxygen <=> 2-Hydroxymuconate semialdehyde (R00816, EC 1.13.11.2). Catalysed by catechol 2,3-dioxygenase: catE (SAMEA4384060_1760).
- 3-Oxoadipyl-CoA => Succinyl-CoA + Acetyl-CoA. Succinyl-CoA + Acetyl-CoA <=> CoA + 3-Oxoadipyl-CoA (R00829, EC 2.3.1.16). Catalysed by acetyl-CoA acyltransferase: fadA (SAMEA4384060_0073).
- 3-Hydroxypimeloyl-CoA => 3-Oxopimeloyl-CoA. 3-Hydroxypimeloyl-CoA + NAD+ <=> 3-Oxopimeloyl-CoA + NADH + H+ (R05305, EC 1.1.1.35). Catalysed by 3-hydroxyacyl-CoA dehydrogenase: SAMEA4384060_0074.
- 3-Oxopimeloyl-CoA => Glutaryl-CoA. 3-Oxopimeloyl-CoA + CoA <=> Glutaryl-CoA + Acetyl-CoA (R05586, EC 2.3.1.16). Catalysed by acetyl-CoA acyltransferase: fadA.
- Glutaryl-CoA => Crotonoyl-CoA. Glutaryl-CoA + Electron-transferring flavoprotein <=> Crotonoyl-CoA + Reduced electron-transferring flavoprotein + CO2 (R02488, EC 1.3.8.6). Catalysed by glutaryl-CoA dehydrogenase: SAMEA4384060_0075.
- Acetoacetyl-CoA => Acetyl-CoA. 2 Acetyl-CoA <=> CoA + Acetoacetyl-CoA (R00238, EC 2.3.1.16, 2.3.1.9). Catalysed by acetyl-CoA C-acetyltransferase: vraB (SAMEA4384060_0461); acetyl-CoA acyltransferase: fadA.
- 3-Sulfocatechol => 2-Hydroxymuconate. 3-Sulfocatechol + Oxygen + H2O <=> 2-Hydroxymuconate + Sulfite (R07795, EC 1.13.11.2). Catalysed by catechol 2,3-dioxygenase: catE.

The pathway described above: Benzoate degradation - Staphylococcus piscifermentans
KEGG pathway spic00362
Class: Metabolism > Xenobiotics biodegradation and metabolism
